Protoporphyrin-IX biosynthesis in Campylobacter novaezeelandiae

Class: Porphyrin-containing compound metabolism. Proteins placed by automatic annotation (unreviewed entries).

Sub-pathway: 5-aminolevulinate from L-glutamyl-tRNA(Glu)
Step 1 of 2: glutamyl-tRNA reductase (EC 1.2.1.70). Genes: hemA (DU473_04510, A0A4Q9JTY6)
  (S)-4-amino-5-oxopentanoate + tRNA(Glu) + NADP(+) = L-glutamyl-tRNA(Glu) + NADPH + H(+) [RHEA:12344]
Step 2 of 2: glutamate-1-semialdehyde 2,1-aminomutase (EC 5.4.3.8). Genes: hemL (DU473_04410, A0A4Q9JTX9)
  (S)-4-amino-5-oxopentanoate = 5-aminolevulinate [RHEA:14265]

Sub-pathway: coproporphyrinogen-III from 5-aminolevulinate
Step 1 of 4: porphobilinogen synthase (EC 4.2.1.24). Genes: DU473_00500 (A0A4Q9JVW8)
  2 5-aminolevulinate = porphobilinogen + 2 H2O + H(+) [RHEA:24064]
Step 2 of 4: hydroxymethylbilane synthase (EC 2.5.1.61). Genes: hemC (DU473_04495, A0A4Q9JW45)
  4 porphobilinogen + H2O = hydroxymethylbilane + 4 NH4(+) [RHEA:13185]
Step 3 of 4: uroporphyrinogen-III synthase (EC 4.2.1.75). Genes: DU473_06845 (A0A4Q9JTM2)
  hydroxymethylbilane = uroporphyrinogen III + H2O [RHEA:18965]
Step 4 of 4: uroporphyrinogen decarboxylase (EC 4.1.1.37). Genes: hemE (DU473_05070, A0A4Q9JTR8)
  uroporphyrinogen III + 4 H(+) = coproporphyrinogen III + 4 CO2 [RHEA:19865]

Sub-pathway: protoporphyrinogen-IX from coproporphyrinogen-III (AdoMet route)
Step 1 of 1: coproporphyrinogen dehydrogenase (EC 1.3.98.3). Genes: hemN (DU473_00490, A0A4V2JQP7)
  coproporphyrinogen III + 2 S-adenosyl-L-methionine = protoporphyrinogen IX + 2 5'-deoxyadenosine + 2 L-methionine + 2 CO2 [RHEA:15425]

Sub-pathway: protoporphyrin-IX from protoporphyrinogen-IX
Step 1 of 1. Genes: hemJ (DU473_02905, A0A4Q9JVJ8)
  protoporphyrinogen IX + 3 A = protoporphyrin IX + 3 AH2 [RHEA:62000]
